Organism: Ferrovum myxofaciens. Proteins placed by automatic annotation (unreviewed entries).

Sub-pathway: 2-hydroxy-3-oxobutyl phosphate from D-ribulose 5-phosphate
Step 1 of 1: 3,4-dihydroxy-2-butanone-4-phosphate synthase (EC 4.1.99.12). Genes: ribBA_2 (FEMY_08500, A0A8F3DZX7)
  D-ribulose 5-phosphate = (2S)-2-hydroxy-3-oxobutyl phosphate + formate + H(+) [RHEA:18457]

Sub-pathway: 5-amino-6-(D-ribitylamino)uracil from GTP
Step 1 of 4: GTP cyclohydrolase II (EC 3.5.4.25). Genes: ribBA_1 (FEMY_08170, A0A8F3IFH9)
  GTP + 4 H2O = 2,5-diamino-6-hydroxy-4-(5-phosphoribosylamino)-pyrimidine + formate + 2 phosphate + 3 H(+) [RHEA:23704]
Step 2 of 4: diaminohydroxyphosphoribosylaminopyrimidine deaminase (EC 3.5.4.26); 5-amino-6-(5-phosphoribosylamino)uracil reductase (EC 1.1.1.193). Genes: ribD (FEMY_08520, A0A8F3IFS9)
  2,5-diamino-6-hydroxy-4-(5-phosphoribosylamino)-pyrimidine + H2O + H(+) = 5-amino-6-(5-phospho-D-ribosylamino)uracil + NH4(+) [RHEA:21868]
  5-amino-6-(5-phospho-D-ribitylamino)uracil + NADP(+) = 5-amino-6-(5-phospho-D-ribosylamino)uracil + NADPH + H(+) [RHEA:17845]

Sub-pathway: riboflavin from 2-hydroxy-3-oxobutyl phosphate and 5-amino-6-(D-ribitylamino)uracil
Step 1 of 2: 6,7-dimethyl-8-ribityllumazine synthase (EC 2.5.1.78). Genes: ribH (FEMY_08490, A0A8F3IG40)
  (2S)-2-hydroxy-3-oxobutyl phosphate + 5-amino-6-(D-ribitylamino)uracil = 6,7-dimethyl-8-(1-D-ribityl)lumazine + phosphate + 2 H2O + H(+) [RHEA:26152]

Pathway: riboflavin biosynthesis (cofactor biosynthesis) in Ferrovum myxofaciens.
